# Other glycan degradation - Neurospora crassa
KEGG pathway ncr00511
Organism: Neurospora crassa (Eukaryotes > Fungi > Ascomycetes > Sordariomycetes)
Genes are placed on KEGG's reference pathway by orthology. The organism may not use every step.
Class: Metabolism > Glycan biosynthesis and metabolism

Genes
gh2-3 (NCU00810): glycosylhydrolase family 2-3 [K01190; EC 3.2.1.23]
gh2-2 (NCU05956): glycosylhydrolase family 2-2 [K01190; EC 3.2.1.23]
NCU10852: exochitinase [K12373; EC 3.2.1.52]
gh38-1 (NCU07404): glycosylhydrolase 38-1 [K01191; EC 3.2.1.24]
gh2-1 (NCU00890): glycosylhydrolase family 2-1 [K01192; EC 3.2.1.25]
NCU09718: n(4)-(beta-n-acetylglucosaminyl)-l-asparaginase [K01444; EC 3.5.1.26]
